Two-component system - Pandoraea sp. NE5
KEGG pathway pann02020
Organism: Pandoraea sp. NE5 (Prokaryotes > Bacteria > Betaproteobacteria > Pandoraea)
Genes are placed on KEGG's reference pathway by orthology. The organism may not use every step.
Class: Environmental Information Processing > Signal transduction

Two-component signal transduction systems enable bacteria to sense, respond, and adapt to changes in their environment or in their intracellular state. Each two-component system consists of a sensor protein-histidine kinase (HK) and a response regulator (RR). In the prototypical two-component pathway, the sensor HK phosphorylates its own conserved His residue in response to a signal(s) in the environment. Subsequently, the phosphoryl group of HK is transferred onto a specific Asp residue on the RR. The activated RR can then effect changes in cellular physiology, often by regulating gene expression. Two-component pathways thus often enable cells to sense and respond to stimuli by inducing changes in transcription.

Interactions and regulation (reference wiring, genes placed by orthology):
  Key: -> activation, -| inhibition, => induced expression, =| repressed expression, --- binding, -+- dissociation, ..> indirect effect, -/- lost interaction, ... state change.
  Orthophosphate is linked to phoR (relation type not given)
  phoR -> phoB (phosphorylation)
  Potassium cation is linked to PanNE5_24470 [envZ]/PanNE5_24670 [envZ]/PanNE5_33950 [envZ] (relation type not given)
  PanNE5_24470 [envZ]/PanNE5_24670 [envZ]/PanNE5_33950 [envZ] -> ompR/PanNE5_24460 [ompR]/PanNE5_24680 [ompR] (phosphorylation)
  D-Glucose is linked to PanNE5_35180 [rcsC] (relation type not given)
  Copper is linked to PanNE5_36910 [cusS]/PanNE5_37960 [cusS]/PanNE5_44370 [cusS] (relation type not given)
  PanNE5_36910 [cusS]/PanNE5_37960 [cusS]/PanNE5_44370 [cusS] -> irlR/PanNE5_36920 [cusR]/PanNE5_37950 [cusR] (phosphorylation)
  PanNE5_15720 [baeS] -> PanNE5_15710 [baeR] (phosphorylation)
  PanNE5_15710 [baeR] =| PanNE5_24690 [mdtA]; PanNE5_24700 [mdtB]; mdtC
  L-Noradrenaline/L-Adrenaline -> PanNE5_19440 [qseC]
  PanNE5_19440 [qseC] -> PanNE5_19430 [qseB] (phosphorylation)
  PanNE5_19430 [qseB] => fliC; fliA; motA; flhD; flhC
  Potassium cation -> kdpD
  kdpD -> kdpE (phosphorylation)
  kdpE => kdpA; kdpB; kdpC
  tctE_1 group (tctE_1, tctE_2, PanNE5_10880 [tctE], PanNE5_15640 [tctE]) -> tctD group (tctD, PanNE5_10570 [tctD], PanNE5_10890 [tctD], PanNE5_15650 [tctD]) (phosphorylation)
  L-Noradrenaline/L-Adrenaline is linked to PanNE5_19440 [qseC] (relation type not given)

Genes:
  phoR (PanNE5_29270): (GenBank) phosphate regulon sensor histidine kinase PhoR [K07636; EC 2.7.13.3]
  phoB (PanNE5_29260): (GenBank) DNA-binding response regulator [K07657]
  pstS (PanNE5_29210): (GenBank) phosphate-binding protein PstS [K02040]
  PanNE5_24470: two-component sensor histidine kinase [K07638; EC 2.7.13.3]
  PanNE5_24670: two-component sensor histidine kinase [K07638; EC 2.7.13.3]
  PanNE5_33950: two-component sensor histidine kinase [K07638; EC 2.7.13.3]
  PanNE5_24460: DNA-binding response regulator [K07659]
  PanNE5_24680: DNA-binding response regulator [K07659]
  ompR (PanNE5_33960): (GenBank) DNA-binding response regulator [K07659]
  PanNE5_22520: peptidase [K04771; EC 3.4.21.107]
  PanNE5_26670: serine protease [K04771; EC 3.4.21.107]
  PanNE5_15720: hypothetical protein [K07642; EC 2.7.13.3]
  PanNE5_15710: DNA-binding response regulator [K07664]
  PanNE5_24690: multidrug transporter [K07799]
  PanNE5_24700: resistance-nodulation-cell division efflux transporter [K07788]
  mdtC (PanNE5_24710): (GenBank) multidrug resistance protein MdtC [K07789]
  PanNE5_36910: two-component sensor histidine kinase [K07644; EC 2.7.13.3]
  PanNE5_37960: two-component sensor histidine kinase [K07644; EC 2.7.13.3]
  PanNE5_44370: two-component sensor histidine kinase [K07644; EC 2.7.13.3]
  PanNE5_36920: DNA-binding response regulator [K07665]
  PanNE5_37950: DNA-binding response regulator [K07665]
  irlR (PanNE5_44360): (GenBank) DNA-binding response regulator [K07665]
  PanNE5_19440: two-component sensor histidine kinase [K07645; EC 2.7.13.3]
  PanNE5_19430: DNA-binding response regulator [K07666]
  flhD (PanNE5_15050): (GenBank) flagellar transcriptional regulator FlhD [K02403]
  flhC (PanNE5_15060): (GenBank) flagellar transcriptional regulator FlhC [K02402]
  fliC (PanNE5_15610): (GenBank) flagellin [K02406]
  fliA (PanNE5_15240): (GenBank) RNA polymerase sigma factor FliA [K02405]
  motA (PanNE5_15070): (GenBank) flagellar motor protein MotA [K02556]
  kdpD (PanNE5_32260): (GenBank) two-component sensor histidine kinase [K07646; EC 2.7.13.3]
  kdpE (PanNE5_32270): (GenBank) DNA-binding response regulator [K07667]
  kdpA (PanNE5_32230): (GenBank) potassium-transporting ATPase potassium-binding subunit [K01546]
  kdpB (PanNE5_32240): (GenBank) potassium-transporting ATPase ATP-binding subunit [K01547; EC 7.2.2.6]
  kdpC (PanNE5_32250): (GenBank) potassium-transporting ATPase KdpC subunit [K01548]
  tctE_1 (PanNE5_10560): (GenBank) sensor histidine kinase [K07649; EC 2.7.13.3]
  PanNE5_10880: sensor kinase [K07649; EC 2.7.13.3]
  PanNE5_15640: sensor histidine kinase [K07649; EC 2.7.13.3]
  tctE_2 (PanNE5_23560): (GenBank) sensor histidine kinase [K07649; EC 2.7.13.3]
  PanNE5_10570: DNA-binding response regulator [K07774]
  PanNE5_10890: DNA-binding response regulator [K07774]
  PanNE5_15650: DNA-binding response regulator [K07774]
  tctD (PanNE5_23550): (GenBank) DNA-binding response regulator [K07774]
  PanNE5_08770: cytochrome c oxidase subunit I [K02259; EC 1.17.99.9]
  dnaA (PanNE5_14290): (GenBank) chromosomal replication initiator protein DnaA [K02313]
  PanNE5_16820: hypothetical protein [K14205; EC 2.3.2.3]
  PanNE5_25570: MexX/AmrA family multidrug efflux RND transporter periplasmic adaptor subunit [K18094]
  PanNE5_25580: AmrB family multidrug efflux RND transporter permease subunit [K18095]
  PanNE5_08070: citrate lyase subunit beta [K01644; EC 4.1.3.34]
  PanNE5_31430: CoA ester lyase [K01644; EC 4.1.3.34]
  cimH (PanNE5_08030): (GenBank) citrate/malate transporter [K11616]
  PanNE5_22200: oxalate/formate MFS antiporter [K08177]
  PanNE5_44890: oxalate/formate MFS antiporter [K08177]
  narG (PanNE5_36290): (GenBank) respiratory nitrate reductase subunit [K00370; EC 1.7.5.1, 1.7.99.-]
  narH (PanNE5_36300): (GenBank) respiratory nitrate reductase subunit [K00371; EC 1.7.5.1, 1.7.99.-]
  narI (PanNE5_36320): (GenBank) respiratory nitrate reductase subunit [K00374; EC 1.7.5.1, 1.7.99.-]
  narJ (PanNE5_36310): (GenBank) respiratory nitrate reductase subunit [K00373]
  PanNE5_35180: hypothetical protein [K07677; EC 2.7.13.3]
  PanNE5_24730: DNA-binding response regulator [K07687]
  PanNE5_35170: DNA-binding response regulator [K07687]
  PanNE5_15620: hypothetical protein [K07689]
  PanNE5_13030: beta-lactamase [K01467; EC 3.5.2.6]
